RNA processing > RNA homeostasis > mRNA deadenylation-dependent decay > mRNA deadenylation > CCR4-NOT complex > deadenylase component CAF1
Arabidopsis thaliana, MapMan bin assignment (MapMan store resource 532)

Identifier: 16.4.3.1.2.2
Parent bin: RNA processing > RNA homeostasis > mRNA deadenylation-dependent decay > mRNA deadenylation > CCR4-NOT complex

Genes assigned to this bin (2):
- CAF1a (Polynucleotidyl transferase, ribonuclease H-like superfamily protein)
- CAF1b (Polynucleotidyl transferase, ribonuclease H-like superfamily protein)
